Folate biosynthesis - Amylolactobacillus amylophilus
KEGG pathway lah00790
Organism: Amylolactobacillus amylophilus (Prokaryotes > Bacteria > Bacilli > Amylolactobacillus)
Projected from a reference pathway through KEGG orthologs, so not all of it need apply to this organism.
Class: Metabolism > Metabolism of cofactors and vitamins

Reactions
* Dihydropteroate => Dihydrofolate. ATP + Dihydropteroate + L-Glutamate <=> ADP + Orthophosphate + Dihydrofolate (R02237, EC 6.3.2.12, 6.3.2.17). Catalysed by dihydrofolate synthase / folylpolyglutamate synthase: LA20533_07440.
* Dihydrofolate <=> Tetrahydrofolate. Tetrahydrofolate + NAD+ <=> Dihydrofolate + NADH + H+ (R00936, EC 1.5.1.3). Catalysed by dihydrofolate reductase: LA20533_07915.
* Dihydrofolate <=> Tetrahydrofolate. Tetrahydrofolate + NADP+ <=> Dihydrofolate + NADPH + H+ (R00939, EC 1.5.1.3). Catalysed by dihydrofolate reductase: LA20533_07915.
* Dihydrofolate <=> Folate. Dihydrofolate + NAD+ <=> Folate + NADH + H+ (R02235, EC 1.5.1.3). Catalysed by dihydrofolate reductase: LA20533_07915.
* Folate => Tetrahydrofolate. Tetrahydrofolate + 2 NAD+ <=> Folate + 2 NADH + 2 H+ (R00937, EC 1.5.1.3). Catalysed by dihydrofolate reductase: LA20533_07915.
* Tetrahydrofolate <=> THF-L-glutamate. ATP + Tetrahydrofolate + L-Glutamate <=> ADP + Orthophosphate + THF-L-glutamate (R00942, EC 6.3.2.17). Catalysed by dihydrofolate synthase / folylpolyglutamate synthase: LA20533_07440.
* Folate => Tetrahydrofolate. Tetrahydrofolate + 2 NADP+ <=> Folate + 2 NADPH + 2 H+ (R00940, EC 1.5.1.3). Catalysed by dihydrofolate reductase: LA20533_07915.
* Dihydrofolate <=> Folate. Dihydrofolate + NADP+ <=> Folate + NADPH + H+ (R02236, EC 1.5.1.3). Catalysed by dihydrofolate reductase: LA20533_07915.
* 7,8-Dihydrobiopterin => Tetrahydrobiopterin. Tetrahydrobiopterin + NADP+ <=> 7,8-Dihydrobiopterin + NADPH + H+ (R11765, EC 1.5.1.3). Catalysed by dihydrofolate reductase: LA20533_07915.
* THF-polyglutamate <=> THF-polyglutamate. ATP + THF-polyglutamate(n) + L-Glutamate <=> ADP + Orthophosphate + THF-polyglutamate(n+1) (R04241, EC 6.3.2.17). Catalysed by dihydrofolate synthase / folylpolyglutamate synthase: LA20533_07440.
